Multi-process regulation > Programmed Cell Death (PCD) system > vacuole-mediated cell death > metacaspase-like regulator (MCP1)
Oryza brachyantha, MapMan bin assignment (PLAZA 5.0)

Identifier: 27.2.4.2
Parent bin: Multi-process regulation > Programmed Cell Death (PCD) system > vacuole-mediated cell death

Genes assigned to this bin (4):
- OB03G29120
- OB03G29140
- LOC102701529 (metacaspase-1-like)
- LOC102700094 (metacaspase-1)
